A KEGG organism pathway
Organism: Sulfurimonas paralvinellae (Prokaryotes > Bacteria > Campylobacterota > Sulfurimonas)
The steps and any description are KEGG's general ones. This genome's genes are matched to them by orthology.

Genes:
- cysE (FM071_05280): serine O-acetyltransferase [K00640; EC 2.3.1.30]

This pathway is Exopolysaccharide biosynthesis - Sulfurimonas paralvinellae.
KEGG pathway spal00543
Class: Metabolism > Glycan biosynthesis and metabolism
